Polyketide sugar unit biosynthesis - Desulfobacter hydrogenophilus
KEGG pathway dhg00523
Organism: Desulfobacter hydrogenophilus (Prokaryotes > Bacteria > Thermodesulfobacteriota > Desulfobacter)
Projected from a reference pathway through KEGG orthologs, so not all of it need apply to this organism.
Only part of this genome's gene assignments is listed here.
Class: Metabolism > Metabolism of terpenoids and polyketides

dTDP-L-Rha biosynthesis, Glc-1P => dTDP-L-Rha (module M00793, complete in this genome)
1. D-Glucose 1-phosphate => dTDP-glucose. dTTP + D-Glucose 1-phosphate <=> Diphosphate + dTDP-glucose (R02328, EC 2.7.7.24). Catalysed by glucose-1-phosphate thymidylyltransferase: rfbA (EYB58_14960), rfbA (EYB58_20350).
2. dTDP-glucose => dTDP-4-oxo-6-deoxy-D-glucose. dTDP-glucose <=> dTDP-4-oxo-6-deoxy-D-glucose + H2O (R06513, EC 4.2.1.46). Catalysed by dTDP-glucose 4,6-dehydratase: rfbB (EYB58_14965), rfbB (EYB58_20335).
3. dTDP-4-oxo-6-deoxy-D-glucose <=> dTDP-4-dehydro-beta-L-rhamnose (R06514, EC 5.1.3.13). Catalysed by dTDP-4-dehydrorhamnose 3,5-epimerase: rfbC (EYB58_20345).
4. dTDP-4-dehydro-beta-L-rhamnose => dTDP-L-rhamnose. dTDP-L-rhamnose + NADP+ <=> dTDP-4-dehydro-beta-L-rhamnose + NADPH + H+ (R02777, EC 1.1.1.133). Catalysed by dTDP-4-dehydrorhamnose reductase: rfbD (EYB58_20340).

Modules complete in this genome
  dTDP-L-Rha biosynthesis, Glc-1P => dTDP-L-Rha (M00793)
